L-isoleucine biosynthesis in Methylobacterium oryzihabitans

Class: Amino-acid biosynthesis. Proteins placed by automatic annotation (unreviewed entries).

Sub-pathway: 2-oxobutanoate from L-threonine
Step 1 of 1: threonine ammonia-lyase (EC 4.3.1.19). Genes: ilvA (EOE48_04040, A0A437PE32)
  L-threonine = 2-oxobutanoate + NH4(+) [RHEA:22108]

Sub-pathway: L-isoleucine from 2-oxobutanoate
Step 1 of 4: acetolactate synthase (EC 2.2.1.6). Genes: ilvN (EOE48_00130, A0A3S2VUN1), EOE48_00140 (A0A437PGZ4)
  2 pyruvate + H(+) = (2S)-2-acetolactate + CO2 [RHEA:25249]
Step 2 of 4: ketol-acid reductoisomerase (NADP(+)) (EC 1.1.1.86); ketol-acid reductoisomerase [NAD(P)(+)] (EC 1.1.1.383). Genes: ilvC (EOE48_04650, A0A437PEI9)
  (2R)-2,3-dihydroxy-3-methylbutanoate + NADP(+) = (2S)-2-acetolactate + NADPH + H(+) [RHEA:22068]
  (2R,3R)-2,3-dihydroxy-3-methylpentanoate + NADP(+) = (S)-2-ethyl-2-hydroxy-3-oxobutanoate + NADPH + H(+) [RHEA:13493]
Step 3 of 4: dihydroxy-acid dehydratase (EC 4.2.1.9). Genes: ilvD (EOE48_01410, A0A3S3UDT3)
  (2R)-2,3-dihydroxy-3-methylbutanoate = 3-methyl-2-oxobutanoate + H2O [RHEA:24809]
  (2R,3R)-2,3-dihydroxy-3-methylpentanoate = (S)-3-methyl-2-oxopentanoate + H2O [RHEA:27694]
Step 4 of 4: branched-chain-amino-acid transaminase (EC 2.6.1.42). Genes: ilvE (EOE48_16520, A0A3S2V826)
  L-leucine + 2-oxoglutarate = 4-methyl-2-oxopentanoate + L-glutamate [RHEA:18321]
  L-valine + 2-oxoglutarate = 3-methyl-2-oxobutanoate + L-glutamate [RHEA:24813]
  L-isoleucine + 2-oxoglutarate = (S)-3-methyl-2-oxopentanoate + L-glutamate [RHEA:24801]
